A KEGG organism pathway
Organism: Brenneria izadpanahii (Prokaryotes > Bacteria > Enterobacteria > Brenneria)
Projected from a reference pathway through KEGG orthologs, so not all of it need apply to this organism.

[Reactions]
- 1D-myo-Inositol 3-phosphate => myo-Inositol. 1D-myo-Inositol 3-phosphate + H2O <=> myo-Inositol + Orthophosphate (R01187, EC 3.1.3.25). Catalysed by myo-inositol-1(or 4)-monophosphatase: suhB (HC231_05955), HC231_06340.
- Inositol 1-phosphate => myo-Inositol. Inositol 1-phosphate + H2O <=> myo-Inositol + Orthophosphate (R01185, EC 3.1.3.25). Catalysed by myo-inositol-1(or 4)-monophosphatase: suhB, HC231_06340.
- myo-Inositol <=> 2,4,6/3,5-Pentahydroxycyclohexanone. myo-Inositol + NAD+ <=> 2,4,6/3,5-Pentahydroxycyclohexanone + NADH + H+ (R01183, EC 1.1.1.18). Catalysed by myo-inositol 2-dehydrogenase / D-chiro-inositol 1-dehydrogenase: iolG (HC231_07640), HC231_14600, iolG (HC231_14640), HC231_14650.
- 2,4,6/3,5-Pentahydroxycyclohexanone <=> 3D-3,5/4-Trihydroxycyclohexane-1,2-dione. 2,4,6/3,5-Pentahydroxycyclohexanone <=> 3D-3,5/4-Trihydroxycyclohexane-1,2-dione + H2O (R02782, EC 4.2.1.44). Catalysed by inosose dehydratase: iolE (HC231_07605), HC231_14605, HC231_14615.
- 3D-3,5/4-Trihydroxycyclohexane-1,2-dione => 5-Deoxy-D-glucuronate. 3D-3,5/4-Trihydroxycyclohexane-1,2-dione + H2O <=> 5-Deoxy-D-glucuronate (R08603, EC 3.7.1.22). Catalysed by 3D-(3,5/4)-trihydroxycyclohexane-1,2-dione acylhydrolase (decyclizing): iolD (HC231_07615), iolD (HC231_14625).
- 5-Deoxy-D-glucuronate <=> 2-Deoxy-5-keto-D-gluconic acid (R08503, EC 5.3.1.30). Catalysed by 5-deoxy-glucuronate isomerase: iolB (HC231_07625), HC231_14585.
- 2-Deoxy-5-keto-D-gluconic acid => 2-Deoxy-5-keto-D-gluconic acid 6-phosphate. 2-Deoxy-5-keto-D-gluconic acid + ATP <=> 2-Deoxy-5-keto-D-gluconic acid 6-phosphate + ADP (R05661, EC 2.7.1.92). Catalysed by 5-dehydro-2-deoxygluconokinase: iolC (HC231_07635).
- 3-Oxopropanoate => Acetyl-CoA. 3-Oxopropanoate + CoA + NAD+ <=> Acetyl-CoA + CO2 + NADH + H+ (R00705, EC 1.2.1.18, 1.2.1.27). Catalysed by malonate-semialdehyde dehydrogenase (acetylating) / methylmalonate-semialdehyde dehydrogenase: HC231_07630, HC231_14685.
- 3-Oxopropanoate => Acetyl-CoA. 3-Oxopropanoate + CoA + NADP+ <=> Acetyl-CoA + CO2 + NADPH + H+ (R00706, EC 1.2.1.18). Catalysed by malonate-semialdehyde dehydrogenase (acetylating) / methylmalonate-semialdehyde dehydrogenase: HC231_07630, HC231_14685.
- Glycerone phosphate => D-Glyceraldehyde 3-phosphate. D-Glyceraldehyde 3-phosphate <=> Glycerone phosphate (R01015, EC 5.3.1.1). Catalysed by triosephosphate isomerase (TIM): tpiA (HC231_22630).
- myo-Inositol 4-phosphate => myo-Inositol. myo-Inositol 4-phosphate + H2O <=> myo-Inositol + Orthophosphate (R01186, EC 3.1.3.25). Catalysed by myo-inositol-1(or 4)-monophosphatase: suhB, HC231_06340.
- Phytic acid => D-myo-Inositol 1,2,4,5,6-pentakisphosphate. Phytic acid + H2O <=> D-myo-Inositol 1,2,4,5,6-pentakisphosphate + Orthophosphate (R03371, EC 3.1.3.8). Catalysed by 3-phytase: HC231_20265.
- 1D-chiro-Inositol <=> 1-Keto-D-chiro-inositol. 1D-chiro-Inositol + NAD+ <=> 1-Keto-D-chiro-inositol + NADH + H+ (R09951, EC 1.1.1.369). Catalysed by myo-inositol 2-dehydrogenase / D-chiro-inositol 1-dehydrogenase: iolG, HC231_14600, HC231_14650.
- 1-Keto-D-chiro-inositol <=> 2,4,6/3,5-Pentahydroxycyclohexanone (R09952, EC 5.3.99.11). Catalysed by 2-keto-myo-inositol isomerase: HC231_14575.

Name of this pathway: Inositol phosphate metabolism - Brenneria izadpanahii
KEGG pathway biz00562
Class: Metabolism > Carbohydrate metabolism
